Glycerol degradation via glycerol kinase pathway in Caldivirga maquilingensis IC-167

Class: Polyol metabolism. Proteins placed by automatic annotation (unreviewed entries).

Sub-pathway: sn-glycerol 3-phosphate from glycerol
Step 1 of 1: glycerol kinase (EC 2.7.1.30). Genes: glpK (Cmaq_1800, A8MAZ2)
  glycerol + ATP = sn-glycerol 3-phosphate + ADP + H(+) [RHEA:21644]
